# Carbapenem biosynthesis - Methylocystis heyeri
KEGG pathway mhey00332
Organism: Methylocystis heyeri (Prokaryotes > Bacteria > Alphaproteobacteria > Methylocystis)
Derived from the reference map by orthology, which does not show that the pathway is active here.
Only part of this genome's gene assignments is listed here.
Class: Metabolism > Biosynthesis of other secondary metabolites

Reactions:
* L-Glutamate => L-Glutamyl 5-phosphate. ATP + L-Glutamate <=> ADP + L-Glutamyl 5-phosphate (R00239, EC 2.7.2.11). Catalysed by glutamate 5-kinase: H2LOC_003855.
* L-Glutamyl 5-phosphate => L-Glutamate 5-semialdehyde. L-Glutamate 5-semialdehyde + Orthophosphate + NADP+ <=> L-Glutamyl 5-phosphate + NADPH + H+ (R03313, EC 1.2.1.41). Catalysed by glutamate-5-semialdehyde dehydrogenase: H2LOC_001475.
